C5-Branched dibasic acid metabolism - Microaceticoccus formicicus
KEGG pathway mfom00660
Organism: Microaceticoccus formicicus (Prokaryotes > Bacteria > other Bacillota > Microaceticoccus)
Genes are placed on KEGG's reference pathway by orthology. The organism may not use every step.
Only part of this genome's gene assignments is listed here.
Class: Metabolism > Carbohydrate metabolism

Reactions
Pyruvate => (S)-2-Acetolactate. (S)-2-Acetolactate + CO2 <=> 2 Pyruvate (R00226, EC 2.2.1.6). Catalysed by acetolactate synthase I/II/III large subunit: ilvB (VZL98_10475); acetolactate synthase I/III small subunit: ilvN (VZL98_10470).
L-threo-3-Methylaspartate <=> L-Glutamate (R00262, EC 5.4.99.1). Catalysed by methylaspartate mutase sigma subunit: glmS (VZL98_10630); methylaspartate mutase epsilon subunit: VZL98_10620.
